One subsystem of EMBL GEMs Geobacter pickeringii G13, a genome-scale metabolic model of Geobacter pickeringii G13: 36 reactions and 32 genes.
The model file names no subsystems; reactions are grouped by the subsystem or pathway that their identifiers have in BiGG, VMH, KEGG or MetaCyc, so a group may be only a fragment of its pathway.

- Calcium [cytosol] + Sodium [periplasm] ⇌ Sodium [cytosol] + Calcium [periplasm]. Calcium / sodium antiporter (1:1), no gene assigned.
- H+ [cytosol] + 2 Chloride [periplasm] → 2 Chloride [cytosol] + H+ [periplasm]. Chloride transport out via proton antiport (2:1) (periplasm), encoded by WP_039743419.1.
- Co2+ [cytosol] + H+ [periplasm] → H+ [cytosol] + Co2+ [periplasm]. Cobalt (Co+2) transport out via proton antiport (periplasm), encoded by WP_039739844.1.
- 4 Cu+ + 4 H+ + O2 → 4 Cu2+ + 2 H2O in the periplasm. Cuprous Oxidase (Cu+1) (EC 1.16.3), encoded by WP_039741154.1.
- ATP [cytosol] + Cu2+ [cytosol] + H2O [cytosol] → ADP [cytosol] + H+ [cytosol] + Phosphate [cytosol] + Cu2+ [periplasm]. Copper (Cu+2) ABC transporter (periplasm) (EC 3.6.3.4), encoded by WP_039743369.1.
- Reduced FMN + Isethionic acid + O2 → FMN + Glycolaldehyde + H+ + H2O + Sulfite in the cytosol. FMNH2-dependent monooxygenase (EC 1.14.14.5), no gene assigned.
- Reduced FMN + Methanesulfonate + O2 → Formaldehyde + FMN + H+ + H2O + Sulfite in the cytosol. FMNH2-dependent monooxygenase (methanesulfonate) (EC 1.14.14.5), no gene assigned.
- Ethanesulfonate + Reduced FMN + O2 → Acetaldehyde + FMN + H+ + H2O + Sulfite in the cytosol. FMNH2-dependent monooxygenase (ethanesulfonate), no gene assigned.
- Butanesulfonate + Reduced FMN + O2 → Butanal + FMN + H+ + H2O + Sulfite in the cytosol. FMNH2-dependent monooxygenase (butanesulfonate) (EC 1.14.14.5), no gene assigned.
- Reduced FMN + O2 + Sulfoacetate → FMN + Glyoxylate + H+ + H2O + Sulfite in the cytosol. FMNH2-dependent monooxygenase (sulfoacetate), no gene assigned.
- ATP [cytosol] + H2O [cytosol] + Magnesium [periplasm] → ADP [cytosol] + H+ [cytosol] + Magnesium [cytosol] + Phosphate [cytosol]. Magnesium (Mg+2) ABC transporter (ubtake, periplasm) (EC 3.6.3.2), encoded by WP_039742355.1 or WP_039745470.1.
- ATP [cytosol] + H2O [cytosol] + Molybdate [periplasm] → ADP [cytosol] + H+ [cytosol] + Molybdate [cytosol] + Phosphate [cytosol]. Molybdate transport via ABC system (periplasm) (EC 3.6.3.29), encoded by (WP_039740337.1 and WP_039740339.1 and WP_039740340.1) or (WP_039739727.1 and WP_039739730.1 and WP_039739732.1 and WP_039739734.1).
- Nitrous oxide [periplasm] ⇌ Nitrous oxide [cytosol]. Nitrious oxide transport (diffusion), spontaneous (no gene).
- Sodium [cytosol] + 2 H+ [periplasm] → 2 H+ [cytosol] + Sodium [periplasm]. Sodium proton antiporter (H:NA is 2) (periplasm), encoded by WP_039743421.1.
- Ammonium [periplasm] ⇌ Ammonium [cytosol]. Ammonia reversible transport (periplasm), spontaneous (no gene).
- Nitrite [cytosol] + Nitrate [periplasm] → Nitrate [cytosol] + Nitrite [periplasm]. Nitrate transport in via nitrite antiport (periplasm), no gene assigned.
- Nitric oxide [periplasm] ⇌ Nitric oxide [cytosol]. NO transport (diffusion), spontaneous (no gene).
- O2 [periplasm] ⇌ O2 [cytosol]. O2 transport via diffusion (periplasm), spontaneous (no gene).
- H+ [periplasm] + Phosphate [periplasm] ⇌ H+ [cytosol] + Phosphate [cytosol]. Phosphate reversible transport via symport (periplasm), encoded by WP_039744311.1.
- ATP [cytosol] + H2O [cytosol] + Phosphate [periplasm] → ADP [cytosol] + H+ [cytosol] + 2 Phosphate [cytosol]. Phosphate transport via ABC system (uptake, periplasm) (EC 3.6.3.27), encoded by WP_039743235.1 and WP_039743237.1 and WP_039743239.1 and WP_039745682.1.
- ATP [cytosol] + H2O [cytosol] + Sulfate [periplasm] → ADP [cytosol] + H+ [cytosol] + Phosphate [cytosol] + Sulfate [cytosol]. Sulfate transport via ABC system (periplasm) (EC 3.6.3.25), encoded by WP_039739727.1 and WP_039739730.1 and WP_039739732.1 and WP_039739734.1.
- ATP [cytosol] + H2O [cytosol] + Thiosulfate [periplasm] → ADP [cytosol] + H+ [cytosol] + Phosphate [cytosol] + Thiosulfate [cytosol]. Thiosulfate transport via ABC system (periplasm) (EC 3.6.3.25), encoded by WP_039739727.1 and WP_039739730.1 and WP_039739732.1 and WP_039739734.1.
- Cadmium [cytosol] + H+ [periplasm] → H+ [cytosol] + Cadmium [periplasm]. Cadmium (Cd+2) transport out via proton antiport (periplasm), encoded by WP_039739844.1.
- Cadmium [periplasm] → Cadmium [cytosol]. Cadmium (+2) transport in via permease (no H+), no gene assigned.
- ATP [cytosol] + H2O [cytosol] + Fe2+ [periplasm] → ADP [cytosol] + Fe2+ [cytosol] + H+ [cytosol] + Phosphate [cytosol]. Iron (II) transport via ABC system (periplasm), encoded by WP_039740720.1 or WP_039742879.1 or WP_039744201.1.
- Fe2+ [cytosol] + H+ [periplasm] → H+ [cytosol] + Fe2+ [periplasm]. Iron (Fe+2) transport out via proton antiport (periplasm), encoded by WP_039739844.1.
- 4 Fe2+ + 4 H+ + O2 → 4 Fe3+ + 2 H2O in the periplasm. Ferroxidase (EC 1.16.3.1), encoded by WP_039741154.1.
- H+ [periplasm] + Potassium [periplasm] → H+ [cytosol] + Potassium [cytosol]. Potassium transport in via proton symport (periplasm), encoded by WP_039739396.1 or WP_039739452.1.
- Potassium [cytosol] + H+ [periplasm] → H+ [cytosol] + Potassium [periplasm]. Potassium transport out via proton antiport (periplasm), encoded by WP_039743392.1.
- Mn2+ [cytosol] + H+ [periplasm] → H+ [cytosol] + Mn2+ [periplasm]. Manganese (Mn+2) transport out via proton antiport (periplasm), encoded by WP_039739844.1.
- ATP [cytosol] + H2O [cytosol] + Mn2+ [periplasm] → ADP [cytosol] + H+ [cytosol] + Mn2+ [cytosol] + Phosphate [cytosol]. Manganese Mn2 transport via ABC system periplasm (EC 3.6.3.35), encoded by WP_039740304.1 and WP_039740306.1 and WP_039740308.1.
- Nickel [cytosol] + H+ [periplasm] → H+ [cytosol] + Nickel [periplasm]. Nickle (Ni+2) transport out via proton antiport (periplasm), encoded by WP_039739844.1.
- ATP [cytosol] + H2O [cytosol] + Nickel [periplasm] → ADP [cytosol] + H+ [cytosol] + Nickel [cytosol] + Phosphate [cytosol]. Nickel transport via ABC system (uptake, periplasm) (EC 3.6.3.24), encoded by WP_039741233.1 and WP_039745372.1 and WP_052263310.1.
- ATP [cytosol] + H2O [cytosol] + Zinc [cytosol] → ADP [cytosol] + H+ [cytosol] + Phosphate [cytosol] + Zinc [periplasm]. Zinc (Zn+2) ABC transporter, efflux (periplasm) (EC 3.6.3.5), encoded by WP_039742680.1.
- ATP [cytosol] + H2O [cytosol] + Zinc [periplasm] → ADP [cytosol] + H+ [cytosol] + Phosphate [cytosol] + Zinc [cytosol]. Zinc (Zn+2) transport via ABC system (periplasm) (EC 3.6.3.5), encoded by WP_039740304.1 and WP_039740306.1 and WP_039740308.1.
- Zinc [cytosol] + H+ [periplasm] → H+ [cytosol] + Zinc [periplasm]. Zinc (Zn+2) transport out via proton antiport (periplasm), encoded by WP_039739844.1.

Genes: WP_039739844.1, WP_039743419.1, WP_039741154.1, WP_039743369.1, WP_039740720.1, WP_039742879.1, WP_039744201.1, WP_039739396.1, WP_039739452.1, WP_039743392.1, WP_039742355.1, WP_039745470.1, WP_039740304.1, WP_039740306.1, WP_039740308.1, WP_039740337.1, WP_039740339.1, WP_039740340.1, WP_039739727.1, WP_039739730.1, WP_039739732.1, WP_039739734.1, WP_039743421.1, WP_039741233.1, WP_039745372.1, WP_052263310.1, WP_039744311.1, WP_039743235.1, WP_039743237.1, WP_039743239.1, WP_039745682.1, WP_039742680.1

Subsystem: Inorganic Ion Transport and Metabolism